L-tryptophan biosynthesis in Flavivirga rizhaonensis

Class: Amino-acid biosynthesis. Proteins placed by automatic annotation (unreviewed entries).

Sub-pathway: L-tryptophan from chorismate
Step 2 of 5: anthranilate phosphoribosyltransferase (EC 2.4.2.18). Genes: trpD (EM932_16550, A0A4S1DTD9)
  N-(5-phospho-beta-D-ribosyl)anthranilate + diphosphate = 5-phospho-alpha-D-ribose 1-diphosphate + anthranilate [RHEA:11768]
Step 3 of 5: phosphoribosylanthranilate isomerase (EC 5.3.1.24). Genes: trpF (EM932_16540, A0A4S1DTX6)
  N-(5-phospho-beta-D-ribosyl)anthranilate = 1-(2-carboxyphenylamino)-1-deoxy-D-ribulose 5-phosphate [RHEA:21540]
Step 4 of 5: indole-3-glycerol-phosphate synthase (EC 4.1.1.48). Genes: trpC (EM932_16545, A0A4S1DTA3)
  1-(2-carboxyphenylamino)-1-deoxy-D-ribulose 5-phosphate + H(+) = (1S,2R)-1-C-(indol-3-yl)glycerol 3-phosphate + CO2 + H2O [RHEA:23476]
Step 5 of 5: tryptophan synthase (EC 4.2.1.20). Genes: trpA (EM932_16525, A0A4S1DTV5), trpB (EM932_16535, A0A4S1DTW3)
  (1S,2R)-1-C-(indol-3-yl)glycerol 3-phosphate + L-serine = D-glyceraldehyde 3-phosphate + L-tryptophan + H2O [RHEA:10532]
